Organism: Allosaccharopolyspora coralli. Proteins placed by automatic annotation (unreviewed entries).

Other members. Genes: pup (GIY23_09910, A0A5Q3Q622), prcB (GIY23_09915, A0A5Q3Q9B3), prcA (GIY23_09920, A0A5Q3QE61), pafA (GIY23_09930, A0A5Q3QG53)

Pathway: proteasomal Pup-dependent pathway (protein degradation) in Allosaccharopolyspora coralli.
